S-adenosylmethioninamine biosynthesis in Aureibacillus halotolerans

Class: Amine and polyamine biosynthesis. Proteins placed by automatic annotation (unreviewed entries).

Sub-pathway: S-adenosylmethioninamine from S-adenosyl-L-methionine
Step 1 of 1: adenosylmethionine decarboxylase (EC 4.1.1.50). Genes: speH (EV213_10899, A0A4R6U1I6)
  S-adenosyl-L-methionine + H(+) = S-adenosyl 3-(methylsulfanyl)propylamine + CO2 [RHEA:15981]
